Organism: Salibacterium salarium. Proteins placed by automatic annotation (unreviewed entries).

Sub-pathway: D-ribose 5-phosphate from D-ribulose 5-phosphate (non-oxidative stage)
Step 1 of 1: ribose-5-phosphate isomerase (EC 5.3.1.6). Genes: rpiA (D7Z54_31005, A0A428MTJ6), rpiA (D7Z54_01980, A0A428NAE6)
  aldehydo-D-ribose 5-phosphate = D-ribulose 5-phosphate [RHEA:14657]

Sub-pathway: D-glyceraldehyde 3-phosphate and beta-D-fructose 6-phosphate from D-ribose 5-phosphate and D-xylulose 5-phosphate (non-oxidative stage)
Step 2 of 3: transaldolase (EC 2.2.1.2). Genes: fsa (D7Z54_33575, A0A3R9QET4), fsa (D7Z54_34015, A0A428MSH5)
  D-sedoheptulose 7-phosphate + D-glyceraldehyde 3-phosphate = D-erythrose 4-phosphate + beta-D-fructose 6-phosphate [RHEA:17053]

Pathway: pentose phosphate pathway (carbohydrate degradation) in Salibacterium salarium.
